Cell cycle organisation > DNA replication > elongation > DNA polymerase delta complex
Spirodela polyrhiza, MapMan bin assignment (PLAZA 5.0)

Identifier: 13.2.3.2
Parent bin: Cell cycle organisation > DNA replication > elongation
Child terms with annotated genes: Cell cycle organisation > DNA replication > elongation > DNA polymerase delta complex > component POLD1 (1); Cell cycle organisation > DNA replication > elongation > DNA polymerase delta complex > component POLD2 (1); Cell cycle organisation > DNA replication > elongation > DNA polymerase delta complex > component POLD3 (3); Cell cycle organisation > DNA replication > elongation > DNA polymerase delta complex > component POLD4 (1)

Cell cycle organisation > DNA replication > elongation > DNA polymerase delta complex > component POLD1 (1):
Spipo4G0099700

Cell cycle organisation > DNA replication > elongation > DNA polymerase delta complex > component POLD2 (1):
Spipo5G0072400

Cell cycle organisation > DNA replication > elongation > DNA polymerase delta complex > component POLD3 (3):
Spipo0G0134900, Spipo0G0075900, Spipo0G0092200

Cell cycle organisation > DNA replication > elongation > DNA polymerase delta complex > component POLD4 (1):
Spipo0G0102900
